Pathway: Lysosome - Sphingopyxis granuli
KEGG pathway sgi04142
Organism: Sphingopyxis granuli (Prokaryotes > Bacteria > Alphaproteobacteria > Sphingopyxis)
Projected from a reference pathway through KEGG orthologs, so not all of it need apply to this organism.
Class: Cellular Processes > Transport and catabolism

[Genes]
  SGRAN_1170: Sulfatase [K01132; EC 3.1.6.4]
  SGRAN_3609: Alpha-L-fucosidase [K01206; EC 3.2.1.51]
  SGRAN_1167: Sulfatase-modifying factor 1 [K13444; EC 1.8.3.7]
